AMP biosynthesis via salvage pathway in Mycobacterium simulans

Class: Purine metabolism. Proteins placed by automatic annotation (unreviewed entries).

Sub-pathway: AMP from ADP
Step 1 of 1: adenylate kinase (EC 2.7.4.3). Genes: adk_1 (MSIMFB_01009, A0A7Z7IJV9)
  AMP + ATP = 2 ADP [RHEA:12973]

Sub-pathway: AMP from adenine
Step 1 of 1: adenine phosphoribosyltransferase (EC 2.4.2.7). Genes: apt (MSIMFB_02201, A0A7Z7IJF5)
  AMP + diphosphate = 5-phospho-alpha-D-ribose 1-diphosphate + adenine [RHEA:16609]
